Haecon_GEMv0.1 (haecon-GEM): genome-scale metabolic model of Haemonchus contortus

The model has 10109 reactions, 7637 metabolites and 1003 genes. Metabolites by compartment: cytosol 3058, extracellular 1660, mitochondria 880, endoplasmic reticulum 758, peroxisome 462, lysosome 414, Golgi apparatus 244, nucleus 159, inner mitochondria 2.

Subsystems (reactions, genes):
- Transport reactions: 3417, 175
- Exchange/demand reactions: 1658, 0
- Drug metabolism: 465, 16
- Fatty acid oxidation: 338, 32
- Peptide metabolism: 242, 0
- Formation and hydrolysis of cholesterol esters: 179, 2
- Isolated: 110, 147
- Leukotriene metabolism: 105, 55
- Nucleotide metabolism: 102, 72
- Phenylalanine, tyrosine and tryptophan biosynthesis: 99, 31
- Purine metabolism: 98, 50
- Bile acid biosynthesis: 89, 30
- Xenobiotics metabolism: 88, 12
- N-glycan metabolism: 85, 38
- Keratan sulfate degradation: 76, 8
- Inositol phosphate metabolism: 76, 37
- Glycerophospholipid metabolism: 73, 34
- Glycerolipid metabolism: 70, 19
- Pyrimidine metabolism: 67, 34
- Acyl-CoA hydrolysis: 63, 2
- Miscellaneous: 60, 33
- Fatty acid activation (cytosolic): 59, 3
- Carnitine shuttle (mitochondrial): 59, 3
- Sphingolipid metabolism: 59, 36
- Arginine and proline metabolism: 57, 23
- Carnitine shuttle (cytosolic): 57, 1
- Beta oxidation of even-chain fatty acids (mitochondrial): 57, 12
- Fatty acid biosynthesis: 56, 8
- Fatty acid activation (endoplasmic reticular): 55, 3
- Arachidonic acid metabolism: 55, 26
- Omega-6 fatty acid metabolism: 52, 19
- Prostaglandin biosynthesis: 52, 7
- Valine, leucine, and isoleucine metabolism: 51, 39
- Omega-3 fatty acid metabolism: 51, 17
- Beta oxidation of even-chain fatty acids (peroxisomal): 50, 7
- Pool reactions: 46, 2
- Retinol metabolism: 45, 20
- Folate metabolism: 42, 10
- Glycine, serine and threonine metabolism: 40, 26
- Lysine metabolism: 40, 24
- Estrogen metabolism: 39, 6
- Eicosanoid metabolism: 38, 8
- Beta oxidation of unsaturated fatty acids (n-9) (peroxisomal): 38, 7
- Beta oxidation of odd-chain fatty acids (mitochondrial): 38, 10
- Chondroitin sulfate degradation: 37, 4
- Tyrosine metabolism: 36, 16
- Protein degradation: 34, 4
- Cholesterol metabolism: 33, 11
- Vitamin E metabolism: 33, 17
- Fatty acid biosynthesis (even-chain): 32, 4
- Bile acid recycling: 31, 4
- Glycolysis / Gluconeogenesis: 29, 26
- Starch and sucrose metabolism: 29, 13
- Tricarboxylic acid cycle and glyoxylate/dicarboxylate metabolism: 29, 31
- Fatty acid biosynthesis (odd-chain): 29, 1
- Pyruvate metabolism: 28, 23
- Cysteine and methionine metabolism: 28, 18
- Biopterin metabolism: 27, 7
- Glycosylphosphatidylinositol (GPI)-anchor biosynthesis: 25, 17
- Chondroitin / heparan sulfate biosynthesis: 25, 13
- Propanoate metabolism: 24, 22
- Pentose phosphate pathway: 24, 17
- Fatty acid biosynthesis (unsaturated): 24, 4
- Vitamin D metabolism: 24, 3
- Alanine, aspartate and glutamate metabolism: 23, 14
- Amino sugar and nucleotide sugar metabolism: 23, 12
- Beta oxidation of poly-unsaturated fatty acids (mitochondrial): 22, 9
- Nicotinate and nicotinamide metabolism: 22, 15
- Linoleate metabolism: 21, 4
- Beta oxidation of unsaturated fatty acids (n-9) (mitochondrial): 21, 9
- Pantothenate and CoA metabolism: 21, 5
- Fructose and mannose metabolism: 20, 16
- Keratan sulfate biosynthesis: 20, 1
- Metabolism of other amino acids: 19, 11
- Acylglycerides metabolism: 19, 15
- Beta oxidation of di-unsaturated fatty acids (n-6) (peroxisomal): 18, 7
- Beta oxidation of di-unsaturated fatty acids (n-6) (mitochondrial): 18, 10
- Artificial reactions: 18, 0
- Fatty acid metabolism: 18, 2
- Beta oxidation of unsaturated fatty acids (n-7) (mitochondrial): 17, 9
- Steroid metabolism: 17, 11
- Phosphatidylinositol phosphate metabolism: 17, 11
- Galactose metabolism: 16, 13
- Terpenoid backbone biosynthesis: 16, 12
- Pentose and glucuronate interconversions: 15, 10
- Histidine metabolism: 15, 23
- Glutathione metabolism: 15, 14
- Fatty acid elongation (even-chain): 15, 4
- Beta oxidation of phytanic acid (peroxisomal): 15, 9
- Porphyrin metabolism: 15, 6
- Tryptophan metabolism: 14, 12
- Aminoacyl-tRNA biosynthesis: 14, 15
- Ascorbate and aldarate metabolism: 14, 6
- Protein assembly: 13, 2
- Beta oxidation of branched-chain fatty acids (mitochondrial): 13, 9
- Serotonin and melatonin biosynthesis: 13, 13
- Beta-alanine metabolism: 12, 11
- Fatty acid desaturation (even-chain): 12, 2
- Dietary fiber binding: 12, 0
- Glycosphingolipid metabolism: 11, 20
- Ether lipid metabolism: 11, 9
- Heparan sulfate degradation: 11, 4
- Oxidative phosphorylation: 10, 45
- Carnitine shuttle (endoplasmic reticular): 10, 3
- Cholesterol biosynthesis 1 (Bloch pathway): 10, 5
- Ubiquinone synthesis: 10, 3
- Fatty acid elongation (odd-chain): 9, 4
- Vitamin B6 metabolism: 9, 4
- Butanoate metabolism: 8, 11
- O-glycan metabolism: 8, 8
- Sulfur metabolism: 8, 5
- C5-branched dibasic acid metabolism: 8, 5
- ROS detoxification: 8, 2
- Beta oxidation of unsaturated fatty acids (n-7) (peroxisomal): 8, 7
- Glycosphingolipid biosynthesis-lacto and neolacto series: 8, 2
- Vitamin A metabolism: 8, 1
- Androgen metabolism: 7, 4
- Cholesterol biosynthesis 3 (Kandustch-Russell pathway): 7, 2
- Glucocorticoid biosynthesis: 6, 2
- Protein modification: 5, 1
- Carnitine shuttle (peroxisomal): 5, 4
- Phenylalanine metabolism: 5, 2
- Glycosphingolipid biosynthesis-ganglio series: 4, 4
- Biotin metabolism: 4, 0
- Riboflavin metabolism: 4, 5
- Thiamine metabolism: 4, 3
- Vitamin B12 metabolism: 4, 2
- Lipoic acid metabolism: 3, 2
- Glycosphingolipid biosynthesis-globo series: 3, 3
- Fatty acid desaturation (odd-chain): 2, 1
- Cholesterol biosynthesis 2: 2, 2
- Alkaloids biosynthesis: 2, 0
- Vitamin C metabolism: 2, 2
- Hippurate metabolism: 2, 0
- octane oxidation: 2, 1
- Toluene degradation: 2, 1
- Insect hormone biosynthesis: 2, 1
- Beta oxidation of odd-chain fatty acids (peroxisomal): 1, 0
- Glyoxylate and dicarboxylate metabolism: 1, 1
- Urea cycle: 1, 0
- Triacylglycerol synthesis: 1, 0
- Heme degradation: 1, 0
- Fatty acid degradation: 1, 1
- Pentose Phosphate Pathway: 1, 1

Biomass reaction Generic Human Biomass Reaction: 0.505626 alanine [cytosol] + 0.35926 arginine [cytosol] + 0.279425 asparagine [cytosol] + 0.352607 aspartate [cytosol] + 20.7045 ATP [cytosol] + 0.020401 cholesterol [cytosol] + 0.011658 CL pool [cytosol] + 0.039036 CTP [cytosol] + 0.046571 cysteine [cytosol] + 0.013183 dATP [nucleus] + 0.009442 dCTP [nucleus] + 0.009898 dGTP [nucleus] + 0.013091 dTTP [nucleus] + 0.275194 glucose-6-phosphate [cytosol] + 0.385872 glutamate [cytosol] + 0.325996 glutamine [cytosol] + 0.538891 glycine [cytosol] + 0.036117 GTP [cytosol] + 20.6508 H2O [cytosol] + 0.126406 histidine [cytosol] + 0.286078 isoleucine [cytosol] + 0.545544 leucine [cytosol] + 0.592114 lysine [cytosol] + 0.153018 methionine [cytosol] + 0.154463 PC-LD pool [cytosol] + 0.055374 PE-LD pool [cytosol] + 0.259466 phenylalanine [cytosol] + 0.023315 PI pool [cytosol] + 0.412484 proline [cytosol] + 0.005829 PS-LD pool [cytosol] + 0.392525 serine [cytosol] + 0.017486 SM pool [cytosol] + 0.31269 threonine [cytosol] + 0.013306 tryptophan [cytosol] + 0.159671 tyrosine [cytosol] + 0.053446 UTP [cytosol] + 0.352607 valine [cytosol] + 0.002914 PG-CL pool [cytosol] => 20.6508 ADP [cytosol] + 20.6508 H+ [cytosol] + 20.6508 Pi [cytosol] + biomass [cytosol]

Biomass reaction Biomass maintenance reaction without replication precursors: 0.50563 alanine + 0.35926 arginine + 0.27942 asparagine + 0.35261 aspartate + 20.7045 ATP + 0.020401 cholesterol + 0.011658 CL pool + 0.039036 CTP + 0.046571 cysteine + 0.27519 glucose-6-phosphate + 0.38587 glutamate + 0.326 glutamine + 0.53889 glycine + 0.036117 GTP + 20.6508 H2O + 0.12641 histidine + 0.28608 isoleucine + 0.54554 leucine + 0.59211 lysine + 0.15302 methionine + 0.15446 PC-LD pool + 0.055374 PE-LD pool + 0.25947 phenylalanine + 0.023315 PI pool + 0.41248 proline + 0.005829 PS-LD pool + 0.39253 serine + 0.017486 SM pool + 0.31269 threonine + 0.013306 tryptophan + 0.15967 tyrosine + 0.053446 UTP + 0.35261 valine + 0.002914 PG-CL pool => 20.6508 ADP + 20.6508 H+ + 20.6508 Pi + biomass